# Phagosome - Anopheles maculipalpis
KEGG pathway amap04145
Organism: Anopheles maculipalpis (Eukaryotes > Animals > Insects > Diptera)
Projected from a reference pathway through KEGG orthologs, so not all of it need apply to this organism.
Only part of this genome's gene assignments is listed here.
Class: Cellular Processes > Transport and catabolism

Interactions and regulation (reference wiring, genes placed by orthology):
- Rab5 binds Pi3K59F.
- The complex of Dhc64C/btv/sw + Rab7 binds 126568206 [TUBB].

Genes:
- Pi3K59F (126561601): phosphatidylinositol 3-kinase catalytic subunit type 3 [K00914; EC 2.7.1.137]
- fab1 (126561311): putative 1-phosphatidylinositol 3-phosphate 5-kinase [K00921; EC 2.7.1.150]
- Pi3K92E (126567510): phosphatidylinositol 4,5-bisphosphate 3-kinase catalytic subunit beta isoform [K00922; EC 2.7.1.153]
- 126556032: alkaline phosphatase 4-like [K01077; EC 3.1.3.1]
- 126556059: alkaline phosphatase-like [K01077; EC 3.1.3.1]
- 126556068: alkaline phosphatase-like [K01077; EC 3.1.3.1]
- 126556070: membrane-bound alkaline phosphatase-like [K01077; EC 3.1.3.1]
- 126557631: alkaline phosphatase-like [K01077; EC 3.1.3.1]
- 126559799: alkaline phosphatase [K01077; EC 3.1.3.1]
- 126561930: alkaline phosphatase, tissue-nonspecific isozyme-like [K01077; EC 3.1.3.1]
- 126562025: membrane-bound alkaline phosphatase-like [K01077; EC 3.1.3.1]
- 126567455: uncharacterized protein LOC126567455 [K01077; EC 3.1.3.1]
- 126568714: alkaline phosphatase 4-like [K01077; EC 3.1.3.1]
- 126558488: cathepsin B-like [K01363; EC 3.4.22.1]
- 126558516: cathepsin B-like [K01363; EC 3.4.22.1]
- 126556194: cathepsin L-like [K01365; EC 3.4.22.15]
- 126565773: cathepsin L2-like [K01365; EC 3.4.22.15]
- 126558266: lysosomal aspartic protease [K01379; EC 3.4.23.5]
- shi (126557012): dynamin isoform X1 [K01528; EC 3.6.5.5]
- VhaSFD (126564459): V-type H+-transporting ATPase subunit H [K02144]
- 126557440: V-type proton ATPase catalytic subunit A [K02145; EC 7.1.2.2]
- 126558464: V-type proton ATPase subunit d 1-like [K02146]
- Vha55 (126557830): V-type H+-transporting ATPase subunit B [K02147]
- Vha44 (126562432): V-type H+-transporting ATPase subunit C [K02148]
- 126565286: V-type H+-transporting ATPase subunit D [K02149]
- Vha26 (126558979): V-type H+-transporting ATPase subunit E [K02150]
- Vha14-1 (126559418): V-type H+-transporting ATPase subunit F [K02151]
- 126559526: V-type H+-transporting ATPase subunit e [K02153]
- Vha16-1 (126556357): V-type H+-transporting ATPase 16kDa proteolipid subunit [K02155]
- Pi3K21B (126563530): phosphoinositide-3-kinase regulatory subunit alpha/beta/delta [K02649]
- VhaPPA1-1 (126565407): V-type H+-transporting ATPase 21kDa proteolipid subunit [K03661]
- VhaAC45 (126558275): V-type H+-transporting ATPase S1 subunit [K03662]
- DCTN1-p150 (126556759): dynactin 1 [K04648]
- Tsp (126556889): thrombospondin 2/3/4/5 [K04659]
- mys (126568320): integrin beta 1 [K05719]
- 126565318: CD63 antigen-like [K06497]
- 126560399: lysosomal-associated membrane protein 1/2 [K06528]
- 126568640: protein transport protein SEC61 subunit gamma and related proteins [K07342]
- 126568206: tubulin beta-1 chain [K07375]
- Rab5 (126565376): Ras-related protein Rab-5B [K07888]
- Rab7 (126559080): ras-related protein Rab-7a [K07897; EC 3.6.5.2]
- Cnx99A (126561843): calnexin [K08054]
- 126558189: calreticulin [K08057]
- Vps15 (126562235): phosphoinositide 3-kinase regulatory subunit 4 [K08333; EC 2.7.11.1]
- Atg6 (126558113): beclin [K08334]
- Atg12 (126563315): ubiquitin-like protein ATG12 [K08336]
- Atg7 (126565827): ubiquitin-like modifier-activating enzyme ATG7 [K08337]
- Atg5 (126556267): autophagy-related protein 5 [K08339]
- Atg8a (126559425): GABA(A) receptor-associated protein [K08341]
- Atg4b (126557462): cysteine protease ATG4C [K08342; EC 3.4.22.-]
- Atg4a (126564837): cysteine protease ATG4B [K08342; EC 3.4.22.-]
- Atg3 (126568343): ubiquitin-like-conjugating enzyme ATG3 [K08343]
- Syx18 (126568350): syntaxin 18 [K08492]
- Vamp7 (126562384): vesicle-associated membrane protein 7 [K08515]
- Sec22 (126562997): vesicle transport protein SEC22 [K08517]
- Sec61beta (126568646): protein transport protein SEC61 subunit beta [K09481]
- Dhc64C (126556545): dynein cytoplasmic 1 heavy chain [K10413]
- btv (126567671): dynein cytoplasmic 2 heavy chain [K10414]
- sw (126556024): dynein cytoplasmic 1 intermediate chain [K10415]
- 126560655: dynein cytoplasmic 2 light intermediate chain [K10417]
- 126559416: dynein light chain LC8-type [K10418]
- Dlc90F (126559478): dynein light chain Tctex-type 1/3 [K10420]
- DCTN2-p50 (126568281): dynactin 2 [K10424]
- DCTN3-p24 (126559147): dynactin 3 [K10425]
- DCTN4-p62 (126563908): dynactin 4 [K10426]
- DCTN5-p25 (126565463): dynactin 5 [K10427]
- DCTN6-p27 (126560988): dynactin 6 [K10428]
- Sec61alpha (126565192): protein transport protein SEC61 subunit alpha [K10956]
- superdeath (126556879): aminopeptidase N [K11140; EC 3.4.11.2]
- 126556962: aminopeptidase N-like [K11140; EC 3.4.11.2]
- 126556965: aminopeptidase N-like [K11140; EC 3.4.11.2]
- 126557060: aminopeptidase N-like [K11140; EC 3.4.11.2]
- 126559804: aminopeptidase N-like [K11140; EC 3.4.11.2]
- 126560723: aminopeptidase N-like [K11140; EC 3.4.11.2]
- 126560758: glutamyl aminopeptidase-like [K11140; EC 3.4.11.2]
- 126567239: aminopeptidase N-like [K11140; EC 3.4.11.2]
- 126567240: uncharacterized protein LOC126567240 [K11140; EC 3.4.11.2]
- 126567828: aminopeptidase N-like [K11140; EC 3.4.11.2]
- Hrs (126564163): hepatocyte growth factor-regulated tyrosine kinase substrate [K12182]
- Nos (126563852): nitric oxide synthase isoform X1 [K13240; EC 1.14.13.39]
- Snmp1 (126557652): sensory neuron membrane protein 1 [K13885]
- dsb (126561872): lysosome membrane protein 2 [K13885]
- 126562067: scavenger receptor class B member 1-like [K13885]
- 126563213: lysozyme c-1-like [K13915; EC 3.2.1.17]
- 126563221: lysozyme c-1-like [K13915; EC 3.2.1.17]
- 126563247: lysozyme c-1 [K13915; EC 3.2.1.17]
- 126563309: lysozyme c-1-like [K13915; EC 3.2.1.17]
- Arp1 (126558330): centractin [K16575]
- Arp10 (126568283): actin-related protein 10 [K16576]
- 126567914: lactotransferrin [K17283; EC 3.4.21.-]
- Atg16 (126557622): autophagy-related protein 16-1 [K17890]
- Rabex-5 (126561653): Rab5 GDP/GTP exchange factor [K20131]
- 126562193: oxysterol-binding protein-related protein 1/2 [K20174]
- Vps11 (126560051): vacuolar protein sorting-associated protein 11 [K20179]
- Vps16A (126568348): vacuolar protein sorting-associated protein 16 [K20180]
- dor (126561993): vacuolar protein sorting-associated protein 18 [K20181]
- car (126557469): vacuolar protein sorting-associated protein 33A [K20182]
- Vps39 (126557020): Vam6/Vps39-like protein vacuolar protein sorting-associated protein 39 [K20183]
- 126560543: vacuolar protein sorting-associated protein 41 [K20184]
- Mon1 (126564450): vacuolar fusion protein MON1 [K20195]
- Ccz1 (126562253): vacuolar fusion protein CCZ1, animal type [K27045]
